A KEGG organism pathway
Organism: Halalkalicoccus jeotgali (Prokaryotes > Archaea > Methanobacteriota > Halalkalicoccus)
Projected from a reference pathway through KEGG orthologs, so not all of it need apply to this organism.

[Reactions]
Daidzin => Daidzein. Daidzin + H2O <=> Daidzein + beta-D-Glucose (R13051, EC 3.2.1.21). Catalysed by beta-glucosidase: HacjB3_02060, HacjB3_15155.
Genistin => Genistein. Genistin + H2O <=> Genistein + beta-D-Glucose (R13052, EC 3.2.1.21). Catalysed by beta-glucosidase: HacjB3_02060, HacjB3_15155.
Isoquercitrin => Quercetin. Isoquercitrin + H2O <=> Quercetin + beta-D-Glucose (R13065, EC 3.2.1.21). Catalysed by beta-glucosidase: HacjB3_02060, HacjB3_15155.
Naringenin 7-O-beta-D-glucoside => Naringenin. Naringenin 7-O-beta-D-glucoside + H2O <=> Naringenin + beta-D-Glucose (R13081, EC 3.2.1.21). Catalysed by beta-glucosidase: HacjB3_02060, HacjB3_15155.

Name of this pathway: Degradation of flavonoids - Halalkalicoccus jeotgali
KEGG pathway hje00946
Class: Metabolism > Biosynthesis of other secondary metabolites
